Valine, leucine, and isoleucine metabolism in Varibaculum timonense Marseille P3369
Subsystem of EMBL GEMs Varibaculum timonense Marseille P3369, a genome-scale metabolic model of Varibaculum timonense Marseille P3369. It holds 11 reactions and 6 genes.
The model file names no subsystems; reactions are grouped by the subsystem or pathway that their identifiers have in BiGG, VMH, KEGG or MetaCyc, so a group may be only a fragment of its pathway.

reaction | equation | compartment | EC | gene rule | PMID
ACLS: Acetolactate synthase | H+ + 2 Pyruvate -> (S)-2-Acetolactate + CO2 | cytosol | 2.2.1.6 | WP_080913077.1 | -
KARA1: Ketol-acid reductoisomerase (2,3-dihydroxy-3-methylbutanoate) | (R)-2,3-Dihydroxy-3-methylbutanoate + NADP+ <-> (S)-2-Acetolactate + H+ + NADPH | cytosol | 1.1.1.86 | WP_080913076.1 | -
DHAD1: Dihydroxy-acid dehydratase (2,3-dihydroxy-3-methylbutanoate) | (R)-2,3-Dihydroxy-3-methylbutanoate -> 3-Methyl-2-oxobutanoate + H2O | cytosol | 4.2.1.9 | WP_080914397.1 | -
VALTA: Valine transaminase | 2-Oxoglutarate + L-Valine <-> 3-Methyl-2-oxobutanoate + L-Glutamate | cytosol | 2.6.1.6 | WP_080913078.1 | -
ILETA: Isoleucine transaminase | 2-Oxoglutarate + L-Isoleucine <-> (S)-3-Methyl-2-oxopentanoate + L-Glutamate | cytosol | 2.6.1.42 | WP_080913078.1 | -
LEUTA: Leucine transaminase | 2-Oxoglutarate + L-Leucine <-> 4-Methyl-2-oxopentanoate + L-Glutamate | cytosol | 2.6.1.67 | WP_080913078.1 | -
LEUTAi: Leucine transaminase (irreversible) | 4-Methyl-2-oxopentanoate + L-Glutamate -> 2-Oxoglutarate + L-Leucine | cytosol | 2.6.1.67 | WP_080913078.1 | -
THRD_L: L-threonine deaminase | L-Threonine -> 2-Oxobutanoate + Ammonium | cytosol | 4.3.1.19 | WP_080912387.1 or WP_080912475.1 | -
ACHBS: 2-aceto-2-hydroxybutanoate synthase | 2-Oxobutanoate + H+ + Pyruvate -> (S)-2-Aceto-2-hydroxybutanoate + CO2 | cytosol | 2.2.1.6 | - | -
KARA2: Ketol-acid reductoisomerase (2-Acetolactate) | (S)-2-Aceto-2-hydroxybutanoate + H+ + NADPH <-> (R)-2,3-Dihydroxy-3-methylpentanoate + NADP+ | cytosol | 1.1.1.86 | WP_080913076.1 | -
DHAD2: Dihydroxy-acid dehydratase (2,3-dihydroxy-3-methylpentanoate) | (R)-2,3-Dihydroxy-3-methylpentanoate -> (S)-3-Methyl-2-oxopentanoate + H2O | cytosol | 4.2.1.9 | WP_080914397.1 | -